Aminoacyl-tRNA biosynthesis - Agrobacterium salinitolerans
KEGG pathway asal00970
Organism: Agrobacterium salinitolerans (Prokaryotes > Bacteria > Alphaproteobacteria > Agrobacterium)
Derived from the reference map by orthology, which does not show that the pathway is active here.
Only part of this genome's gene assignments is listed here.
Class: Genetic Information Processing > Translation

Reactions:
  L-Tyrosine => L-Tyrosyl-tRNA(Tyr). ATP + L-Tyrosine + tRNA(Tyr) <=> AMP + Diphosphate + L-Tyrosyl-tRNA(Tyr) (R02918, EC 6.1.1.1). Catalysed by tyrosyl-tRNA synthetase: tyrS (CFBP5507_08060).
  L-Alanine => L-Alanyl-tRNA. ATP + L-Alanine + tRNA(Ala) <=> AMP + Diphosphate + L-Alanyl-tRNA (R03038, EC 6.1.1.7). Catalysed by alanyl-tRNA synthetase: alaS (CFBP5507_08275).
  L-Arginine => L-Arginyl-tRNA(Arg). ATP + L-Arginine + tRNA(Arg) <=> AMP + Diphosphate + L-Arginyl-tRNA(Arg) (R03646, EC 6.1.1.19). Catalysed by arginyl-tRNA synthetase: argS (CFBP5507_07185).
  L-Asparaginyl-tRNA(Asn) => L-Aspartyl-tRNA(Asn). L-Asparaginyl-tRNA(Asn) + L-Glutamate + Orthophosphate + ADP <=> L-Aspartyl-tRNA(Asn) + L-Glutamine + ATP + H2O (R04212, EC 6.3.5.6). Catalysed by aspartyl-tRNA(Asn)/glutamyl-tRNA(Gln) amidotransferase subunit B: gatB (CFBP5507_05030); aspartyl-tRNA(Asn)/glutamyl-tRNA(Gln) amidotransferase subunit C: gatC (CFBP5507_05000).
  L-Cysteine => L-Cysteinyl-tRNA(Cys). ATP + L-Cysteine + tRNA(Cys) <=> AMP + Diphosphate + L-Cysteinyl-tRNA(Cys) (R03650, EC 6.1.1.16). Catalysed by cysteinyl-tRNA synthetase: cysS (CFBP5507_03515).
  Glutaminyl-tRNA => L-Glutamyl-tRNA(Gln). Glutaminyl-tRNA + L-Glutamate + Orthophosphate + ADP <=> L-Glutamyl-tRNA(Gln) + L-Glutamine + ATP + H2O (R03905, EC 6.3.5.7). Catalysed by aspartyl-tRNA(Asn)/glutamyl-tRNA(Gln) amidotransferase subunit B: gatB; aspartyl-tRNA(Asn)/glutamyl-tRNA(Gln) amidotransferase subunit C: gatC.
  Glycine => Glycyl-tRNA(Gly). ATP + Glycine + tRNA(Gly) <=> AMP + Diphosphate + Glycyl-tRNA(Gly) (R03654, EC 6.1.1.14). Catalysed by glycyl-tRNA synthetase alpha chain: CFBP5507_01385; glycyl-tRNA synthetase beta chain: glyS (CFBP5507_01405).
  L-Histidine => L-Histidyl-tRNA(His). ATP + L-Histidine + tRNA(His) <=> AMP + Diphosphate + L-Histidyl-tRNA(His) (R03655, EC 6.1.1.21). Catalysed by histidyl-tRNA synthetase: hisS (CFBP5507_01575).
  L-Isoleucine => L-Isoleucyl-tRNA(Ile). ATP + L-Isoleucine + tRNA(Ile) <=> AMP + Diphosphate + L-Isoleucyl-tRNA(Ile) (R03656, EC 6.1.1.5). Catalysed by isoleucyl-tRNA synthetase: ileS (CFBP5507_01625).
  L-Leucine => L-Leucyl-tRNA. ATP + L-Leucine + tRNA(Leu) <=> AMP + Diphosphate + L-Leucyl-tRNA (R03657, EC 6.1.1.4). Catalysed by leucyl-tRNA synthetase: leuS (CFBP5507_12530).
  L-Lysine => L-Lysyl-tRNA. ATP + L-Lysine + tRNA(Lys) <=> AMP + Diphosphate + L-Lysyl-tRNA (R03658, EC 6.1.1.6). Catalysed by lysyl-tRNA synthetase, class II: lysS (CFBP5507_22190).
  L-Methionine => L-Methionyl-tRNA. ATP + L-Methionine + tRNA(Met) <=> AMP + Diphosphate + L-Methionyl-tRNA (R03659, EC 6.1.1.10). Catalysed by methionyl-tRNA synthetase: metG (CFBP5507_05795).
  L-Methionyl-tRNA + 10-Formyltetrahydrofolate <=> Tetrahydrofolate + N-Formylmethionyl-tRNA (R03940, EC 2.1.2.9). Catalysed by methionyl-tRNA formyltransferase: fmt (CFBP5507_00215).
  L-Phenylalanine => L-Phenylalanyl-tRNA(Phe). ATP + L-Phenylalanine + tRNA(Phe) <=> AMP + Diphosphate + L-Phenylalanyl-tRNA(Phe) (R03660, EC 6.1.1.20). Catalysed by phenylalanyl-tRNA synthetase alpha chain: pheS (CFBP5507_14190); phenylalanyl-tRNA synthetase beta chain: pheT (CFBP5507_14195).
  L-Serine => L-Seryl-tRNA(Ser). ATP + L-Serine + tRNA(Ser) <=> AMP + Diphosphate + L-Seryl-tRNA(Ser) (R03662, EC 6.1.1.11). Catalysed by seryl-tRNA synthetase: serS (CFBP5507_07145).
  L-Threonine => L-Threonyl-tRNA(Thr). ATP + L-Threonine + tRNA(Thr) <=> AMP + Diphosphate + L-Threonyl-tRNA(Thr) (R03663, EC 6.1.1.3). Catalysed by threonyl-tRNA synthetase: thrS (CFBP5507_07340).
  L-Tryptophan => L-Tryptophanyl-tRNA(Trp). ATP + L-Tryptophan + tRNA(Trp) <=> AMP + Diphosphate + L-Tryptophanyl-tRNA(Trp) (R03664, EC 6.1.1.2). Catalysed by tryptophanyl-tRNA synthetase: trpS (CFBP5507_00125).
  L-Aspartate => L-Aspartyl-tRNA(Asp). tRNA(Asp) + L-Aspartate + ATP <=> L-Aspartyl-tRNA(Asp) + Diphosphate + AMP (R05577, EC 6.1.1.12). Catalysed by aspartyl-tRNA synthetase: aspS (CFBP5507_03885).
  L-Glutamate => L-Glutamyl-tRNA(Glu). tRNA(Glu) + L-Glutamate + ATP <=> L-Glutamyl-tRNA(Glu) + Diphosphate + AMP (R05578, EC 6.1.1.17). Catalysed by glutamyl-tRNA synthetase: gltX (CFBP5507_22195).
  L-Serine => L-Seryl-tRNA(Sec). ATP + L-Serine + tRNA(Sec) <=> AMP + Diphosphate + L-Seryl-tRNA(Sec) (R08218, EC 6.1.1.11). Catalysed by seryl-tRNA synthetase: serS.

Other genes on the map:
  CFBP5507_04745: tRNA-Asp [K14221]
  CFBP5507_07230: tRNA-Cys [K14222]
